23S rRNA modification in Cognatishimia activa ECT2AJA-044

Genome GCF_017798205.1 (Alphaproteobacteria); 7 of 12 orthologous groups present.

- RlmE, 23S rRNA U2552 (ribose-2'-O)-methylase RlmE/FtsJ (COG0293; EC 2.1.1.166): HZ995_RS14740 (WP_209356410.1, 235 aa)
  uridine(2552) in 23S rRNA + S-adenosyl-L-methionine = 2'-O-methyluridine(2552) in 23S rRNA + S-adenosyl-L-homocysteine + H(+)
- RlmH, 23S rRNA pseudoU1915 N3-methylase RlmH (COG1576; EC 2.1.1.177): HZ995_RS05130 (WP_209358161.1, 156 aa)
  pseudouridine(1915) in 23S rRNA + S-adenosyl-L-methionine = N(3)-methylpseudouridine(1915) in 23S rRNA + S-adenosyl-L-homocysteine + H(+)
- RlmJ, 23S rRNA A2030 N6-methylase RlmJ (COG2961; EC 2.1.1.266): HZ995_RS03360 (WP_209357270.1, 259 aa)
  adenosine(2030) in 23S rRNA + S-adenosyl-L-methionine = N(6)-methyladenosine(2030) in 23S rRNA + S-adenosyl-L-homocysteine + H(+)
- RlmK, 23S rRNA G2069 N7-methylase RlmK or C1962 C5-methylase RlmI (COG1092; EC 2.1.1.264): HZ995_RS13700 (WP_209356223.1, 396 aa)
  guanosine(2069) in 23S rRNA + S-adenosyl-L-methionine = N(2)-methylguanosine(2069) in 23S rRNA + S-adenosyl-L-homocysteine + H(+)
- RlmL, 23S rRNA G2445 N2-methylase RlmL (COG0116; EC 2.1.1.173): HZ995_RS08895 (WP_209355321.1, 365 aa)
  guanosine(2445) in 23S rRNA + S-adenosyl-L-methionine = N(2)-methylguanosine(2445) in 23S rRNA + S-adenosyl-L-homocysteine + H(+)
- RlmN, 23S rRNA A2503 and tRNA A37 adenine C2-methylase RlmN (COG0820; EC 2.1.1.192): HZ995_RS08025 (WP_209355160.1, 395 aa)
  (1) adenosine(2503) in 23S rRNA + 2 reduced [2Fe-2S]-[ferredoxin] + 2 S-adenosyl-L-methionine = 2-methyladenosine(2503) in 23S rRNA + 5'-deoxyadenosine + L-methionine + 2 oxidized [2Fe-2S]-[ferredoxin] + S-adenosyl-L-homocysteine. (2) adenosine(37) in tRNA + 2 reduced [2Fe-2S]-[ferredoxin] + 2 S-adenosyl-L-methionine = 2-methyladenosine(37) in tRNA + 5'-deoxyadenosine + L-methionine + 2 oxidized [2Fe-2S]-[ferredoxin] + S-adenosyl-L-homocysteine
- RluA, 23S rRNA- or tRNA-specific pseudouridine synthase RluA (COG0564; EC 5.4.99.28;EC 5.4.99.29): HZ995_RS01440 (WP_209356920.1, 344 aa), HZ995_RS07420 (WP_209358024.1, 217 aa), HZ995_RS09530 (WP_209355435.1, 347 aa)
  uridine(32) in tRNA = pseudouridine(32) in tRNA; uridine(746) in 23S rRNA = pseudouridine(746) in 23S rRNA
Not found in this genome: RlmF (COG3129), RlmM (COG2933), RlhA (COG0826), MrnC (COG1939), YhaM (COG3481)
